# Pantothenate and CoA biosynthesis - Candidatus Electrothrix communis
KEGG pathway ecom00770
Organism: Candidatus Electrothrix communis (Prokaryotes > Bacteria > Thermodesulfobacteriota > Electrothrix)
The steps and any description are KEGG's general ones. This genome's genes are matched to them by orthology.
Class: Metabolism > Metabolism of cofactors and vitamins

Pantothenate biosynthesis, valine/L-aspartate => pantothenate (module M00119, complete in this genome)
Step 1: L-Valine <=> 3-Methyl-2-oxobutanoic acid. L-Valine + 2-Oxoglutarate <=> 3-Methyl-2-oxobutanoic acid + L-Glutamate (R01214, EC 2.6.1.42). Catalysed by branched-chain amino acid aminotransferase: QTN59_16455.
Step 2: 3-Methyl-2-oxobutanoic acid => 2-Dehydropantoate. 5,10-Methylenetetrahydrofolate + 3-Methyl-2-oxobutanoic acid + H2O <=> Tetrahydrofolate + 2-Dehydropantoate (R01226, EC 2.1.2.11). Catalysed by 3-methyl-2-oxobutanoate hydroxymethyltransferase: panB (QTN59_13625).
Step 3: 2-Dehydropantoate <=> (R)-Pantoate. (R)-Pantoate + NADP+ <=> 2-Dehydropantoate + NADPH + H+ (R02472, EC 1.1.1.169). Catalysed by 2-dehydropantoate 2-reductase: QTN59_17675, QTN59_20535.
Step 4: New starting compound: L-Aspartate => beta-Alanine. L-Aspartate <=> beta-Alanine + CO2 (R00489, EC 4.1.1.11). Catalysed by aspartate 1-decarboxylase: QTN59_06065.
Step 5: (R)-Pantoate + beta-Alanine => Pantothenate. ATP + (R)-Pantoate + beta-Alanine <=> AMP + Diphosphate + Pantothenate (R02473, EC 6.3.2.1). Catalysed by pantoate--beta-alanine ligase: panC (QTN59_06080).

Coenzyme A biosynthesis, pantothenate => CoA (module M00120, complete in this genome)
Step 1: Pantothenate => D-4'-Phosphopantothenate. ATP + Pantothenate <=> ADP + D-4'-Phosphopantothenate (R03018, EC 2.7.1.33). Catalysed by type III pantothenate kinase: QTN59_05860.
Step 2: D-4'-Phosphopantothenate => (R)-4'-Phosphopantothenoyl-L-cysteine. CTP + D-4'-Phosphopantothenate + L-Cysteine <=> CMP + Diphosphate + (R)-4'-Phosphopantothenoyl-L-cysteine (R04231, EC 6.3.2.5). Catalysed by phosphopantothenoylcysteine decarboxylase / phosphopantothenate---cysteine ligase: coaBC (QTN59_14115).
Step 3: (R)-4'-Phosphopantothenoyl-L-cysteine => Pantetheine 4'-phosphate. (R)-4'-Phosphopantothenoyl-L-cysteine <=> Pantetheine 4'-phosphate + CO2 (R03269, EC 4.1.1.36). Catalysed by phosphopantothenoylcysteine decarboxylase / phosphopantothenate---cysteine ligase: coaBC.
Step 4: Pantetheine 4'-phosphate <=> Dephospho-CoA. ATP + Pantetheine 4'-phosphate <=> Diphosphate + Dephospho-CoA (R03035, EC 2.7.7.3). Catalysed by pantetheine-phosphate adenylyltransferase: coaD (QTN59_17190).
Step 5: Dephospho-CoA => CoA. ATP + Dephospho-CoA <=> ADP + CoA (R00130, EC 2.7.1.24). Catalysed by dephospho-CoA kinase: coaE (QTN59_10120).

Further reactions
- Pyruvate => (S)-2-Acetolactate. (S)-2-Acetolactate + CO2 <=> 2 Pyruvate (R00226, EC 2.2.1.6). Catalysed by acetolactate synthase I/II/III large subunit: QTN59_05260, ilvB (QTN59_07465), QTN59_14880; acetolactate synthase I/III small subunit: ilvN (QTN59_07460).
- (S)-2-Acetolactate => (R)-2,3-Dihydroxy-3-methylbutanoate. (R)-2,3-Dihydroxy-3-methylbutanoate + NADP+ <=> (S)-2-Acetolactate + NADPH + H+ (R04439, EC 1.1.1.86). Catalysed by ketol-acid reductoisomerase: ilvC (QTN59_04940).
- (R)-2,3-Dihydroxy-3-methylbutanoate => 3-Methyl-2-oxobutanoic acid. (R)-2,3-Dihydroxy-3-methylbutanoate <=> 3-Methyl-2-oxobutanoic acid + H2O (R04441, EC 4.2.1.9). Catalysed by dihydroxy-acid dehydratase: ilvD (QTN59_17740).
- Pantetheine => Pantetheine 4'-phosphate. ATP + Pantetheine <=> ADP + Pantetheine 4'-phosphate (R02971, EC 2.7.1.33). Catalysed by type III pantothenate kinase: QTN59_05860.
- N-((R)-Pantothenoyl)-L-cysteine => (R)-4'-Phosphopantothenoyl-L-cysteine. ATP + N-((R)-Pantothenoyl)-L-cysteine <=> ADP + (R)-4'-Phosphopantothenoyl-L-cysteine (R04391, EC 2.7.1.33). Catalysed by type III pantothenate kinase: QTN59_05860.

Modules complete in this genome
- Valine/isoleucine biosynthesis, pyruvate => valine / 2-oxobutanoate => isoleucine (M00019)
- Pantothenate biosynthesis, valine/L-aspartate => pantothenate (M00119)
- Coenzyme A biosynthesis, pantothenate => CoA (M00120)
